Gluconeogenesis in Dorea phocaeensis

Class: Carbohydrate biosynthesis. Proteins placed by automatic annotation (unreviewed entries).

Member: fructose-bisphosphatase (EC 3.1.3.11). Genes: fbp (G5A66_02505, A0A850HHJ3)
  beta-D-fructose 1,6-bisphosphate + H2O = beta-D-fructose 6-phosphate + phosphate [RHEA:11064]
Member: glucose-6-phosphate isomerase (EC 5.3.1.9). Genes: pgi (G5A66_08590, A0A850HK89)
  alpha-D-glucose 6-phosphate = beta-D-fructose 6-phosphate [RHEA:11816]
Member: triose-phosphate isomerase (EC 5.3.1.1). Genes: tpiA (G5A66_01135, A0A850HF43), G5A66_05910 (A0A850HID4)
  D-glyceraldehyde 3-phosphate = dihydroxyacetone phosphate [RHEA:18585]
Member: phosphoenolpyruvate carboxykinase (ATP) (EC 4.1.1.49). Genes: pckA (G5A66_02710, A0A850HHN7)
  oxaloacetate + ATP = phosphoenolpyruvate + ADP + CO2 [RHEA:18617]
Member: L-serine ammonia-lyase (EC 4.3.1.17). Genes: sdaAB (G5A66_09315, A0A850HI72)
  L-serine = pyruvate + NH4(+) [RHEA:19169]
